Pathway: Ascorbate and aldarate metabolism - Staphylococcus nepalensis
KEGG pathway snl00053
Organism: Staphylococcus nepalensis (Prokaryotes > Bacteria > Bacilli > Staphylococcus)
The steps and any description are KEGG's general ones. This genome's genes are matched to them by orthology.
Class: Metabolism > Carbohydrate metabolism

Reactions
- beta-D-Glucuronoside => D-Glucuronate. H2O + beta-D-Glucuronoside <=> D-Glucuronate + Alcohol (R01478, EC 3.2.1.31). Catalysed by beta-glucuronidase: BJD96_02420.
- Ascorbate => L-Ascorbate 6-phosphate. Protein N(pi)-phospho-L-histidine + Ascorbate <=> Protein histidine + L-Ascorbate 6-phosphate (R07671, EC 2.7.1.194). Catalysed by ascorbate PTS system EIIA or EIIAB component: BJD96_01640; ascorbate PTS system EIIB component: BJD96_01645; ascorbate PTS system EIIC component: BJD96_01650.
- L-Ribulose 5-phosphate <=> D-Xylulose 5-phosphate (R05850, EC 5.1.3.4). Catalysed by L-ribulose-5-phosphate 4-epimerase: araD (BJD96_01030).
- D-Glucuronolactone <=> D-Glucarate. D-Glucuronolactone + NAD+ + 2 H2O <=> D-Glucarate + NADH + H+ (R02957, EC 1.2.1.3). Catalysed by aldehyde dehydrogenase (NAD+): BJD96_00475, BJD96_04190, BJD96_07405, BJD96_13970.
- 2,5-Dioxopentanoate <=> 2-Oxoglutarate. 2,5-Dioxopentanoate + NADP+ + H2O <=> 2-Oxoglutarate + NADPH + H+ (R00264, EC 1.2.1.3). Catalysed by aldehyde dehydrogenase (NAD+): BJD96_00475, BJD96_04190, BJD96_07405, BJD96_13970.
